(S)-3-hydroxy-3-methylglutaryl-CoA degradation in Crotophaga sulcirostris

Class: Metabolic intermediate metabolism. Proteins placed by automatic annotation (unreviewed entries).

Sub-pathway: acetoacetate from (S)-3-hydroxy-3-methylglutaryl-CoA
Step 1 of 1: hydroxymethylglutaryl-CoA lyase (EC 4.1.3.4). Genes: Hmgcll1 (CROSUL_R07729, A0A7K5H8Q9), Hmgcl (CROSUL_R12770, A0A7K5I8N0)
  (3S)-3-hydroxy-3-methylglutaryl-CoA = acetoacetate + acetyl-CoA [RHEA:24404]
